Chlorella Ohadii GEM (fayazsoleymani/c_ohadii_GEM): pentose phosphate pathway (partial)
Organism: Chlorella ohadii
3 reactions and 1 gene.

1. sedoheptulose-7-phosphate:D-glyceraldehyde-3-phosphate glycoaldehyde transferase;transketolase, EC 2.2.1.1
   D-SEDOHEPTULOSE-7-P + D-glyceraldehyde 3-phosphate → RIBOSE-5P + D-xylulose 5-phosphate  (chloroplast)
   Genes: KAI7835555.1

2. tRXN_5-PHOSPHO-RIBOSYL-GLYCINEAMIDE_ch_mi
   N1-(5-phospho-beta-D-ribosyl)glycinamide [chloroplast] → N1-(5-phospho-beta-D-ribosyl)glycinamide [mitochondrion]

3. tRXN_MG+2_ex_cy
   Mg2+ [extracellular] → Mg2+ [cytoplasm]